Siroheme biosynthesis in Pseudooceanicola nitratireducens

Class: Porphyrin-containing compound metabolism. Proteins placed by automatic annotation (unreviewed entries).

Sub-pathway: sirohydrochlorin from precorrin-2
Step 1 of 1: precorrin-2 dehydrogenase (EC 1.3.1.76). Genes: SAMN05421762_2451 (A0A1I1MKA3), SAMN05421762_2797 (A0A1I1N6Y3)
  precorrin-2 + NAD(+) = sirohydrochlorin + NADH + 2 H(+) [RHEA:15613]

Not placed at a step:
Other members. Genes: SAMN05421762_1699 (A0A1I1KZE4)
